Organism: Streptomyces davaonensis JCM 4913. Proteins placed by automatic annotation (unreviewed entries).

Sub-pathway: L-lysine from L-alpha-aminoadipate (fungal route)
Step 3 of 3: saccharopine dehydrogenase (NAD(+), L-lysine-forming) (EC 1.5.1.7). Genes: BN159_1824 (K4QYR3)
  L-saccharopine + NAD(+) + H2O = L-lysine + 2-oxoglutarate + NADH + H(+) [RHEA:12440]

Pathway: L-lysine biosynthesis via AAA pathway (amino-acid biosynthesis) in Streptomyces davaonensis JCM 4913.
